Ergot alkaloid biosynthesis in Microthyrium microscopicum

Class: Alkaloid biosynthesis. Proteins placed by automatic annotation (unreviewed entries).

Other members. Genes: BT63DRAFT_423889 (A0A6A6UG97)
